Siroheme biosynthesis in Thermochromatium tepidum ATCC 43061

Class: Porphyrin-containing compound metabolism. Proteins placed by automatic annotation (unreviewed entries).

Sub-pathway: precorrin-2 from uroporphyrinogen III
Step 1 of 1: uroporphyrinogen-III C-methyltransferase (EC 2.1.1.107); precorrin-2 dehydrogenase (EC 1.3.1.76); sirohydrochlorin ferrochelatase (EC 4.99.1.4). Genes: cobA (E6P07_07395, A0A6I6EF55)
  uroporphyrinogen III + 2 S-adenosyl-L-methionine = precorrin-2 + 2 S-adenosyl-L-homocysteine + H(+) [RHEA:32459]
  precorrin-2 + NAD(+) = sirohydrochlorin + NADH + 2 H(+) [RHEA:15613]
  siroheme + 2 H(+) = sirohydrochlorin + Fe(2+) [RHEA:24360]
